Amino acid metabolism > biosynthesis > glutamate family > glutamate-derived amino acids > gamma-aminobutyrate (GABA) > glutamate decarboxylase
Vanilla planifolia, MapMan bin assignment (PLAZA 5.0)

Identifier: 4.1.1.1.3.1
Parent bin: Amino acid metabolism > biosynthesis > glutamate family > glutamate-derived amino acids > gamma-aminobutyrate (GABA)

Genes assigned to this bin (3):
- HPP92_026736
- HPP92_016180
- HPP92_009319
